EMBL GEMs Holospora undulata HU1: Oxidative Phosphorylation
Organism: Holospora undulata HU1
5 reactions and 6 genes.
The model file names no subsystems; reactions are grouped by the subsystem or pathway that their identifiers have in BiGG, VMH, KEGG or MetaCyc, so a group may be only a fragment of its pathway.

1. Glycerol-3-phosphate dehydrogenase (menaquinone-8)
   Glycerol 3-phosphate + Menaquinone 8 -> Dihydroxyacetone phosphate + Menaquinol 8  (cytosol)

2. NAD transhydrogenase, EC 1.6.1.3
   NAD+ + NADPH -> NADH + NADP+  (cytosol)
   Genes: (WP_006298837.1 and WP_006300683.1) or (WP_006298837.1 and WP_006300685.1)

3. NAD(P) transhydrogenase, EC 1.6.1.1
   NADH [cytosol] + NADP+ [cytosol] + 2 H+ [extracellular space] -> 2 H+ [cytosol] + NAD+ [cytosol] + NADPH [cytosol]
   Genes: WP_006298837.1 and WP_006300683.1

4. NAD(P) transhydrogenase (periplasm), EC 1.6.1.1
   NADH [cytosol] + NADP+ [cytosol] + 2 H+ [periplasm] -> 2 H+ [cytosol] + NAD+ [cytosol] + NADPH [cytosol]
   Genes: WP_006298837.1 and WP_006300683.1

5. Thioredoxin reductase (NADPH), EC 1.8.1.9
   H+ + NADPH + Oxidized thioredoxin -> NADP+ + Reduced thioredoxin  (cytosol)
   Genes: WP_006291899.1 or WP_024161499.1 or (WP_006288207.1 and WP_024161499.1)